Organism: Mobiluncus curtisii ATCC 43063. Proteins placed by automatic annotation (unreviewed entries).

Sub-pathway: ppGpp from GTP
Step 1 of 2: GTP diphosphokinase (EC 2.7.6.5). Genes: HMPREF0573_11740 (D6ZHF1)
  GTP + ATP = guanosine 3'-diphosphate 5'-triphosphate + AMP [RHEA:22088]

Pathway: ppGpp biosynthesis (purine metabolism) in Mobiluncus curtisii ATCC 43063.
